# Predicted complex ANKRD33B-HPCA-HPCAL1-MAP3K10 and others
Organism: Homo sapiens
Complex Portal accession: CPX-11859

Components:
ANKRD33B (Ankyrin repeat domain-containing protein 33B, UniProt A6NCL7)
HPCAL1 (Hippocalcin-like protein 1, UniProt P37235)
NCALD (Neurocalcin-delta, UniProt P61601)
HPCA (Neuron-specific calcium-binding protein hippocalcin, UniProt P84074)
MAP3K10 (Mitogen-activated protein kinase kinase kinase 10, UniProt Q02779)
SSX1 (Protein SSX1, UniProt Q16384)

hu.MAP: huMAP3_09774.1
Evidence: machine learning method evidence used in automatic assertion (ECO:0008004)